A KEGG organism pathway
Organism: Litchfieldia suaedae (Prokaryotes > Bacteria > Bacilli > Litchfieldia)
The steps and any description are KEGG's general ones. This genome's genes are matched to them by orthology.

Reactions:
  Anthraniloyl-CoA => 2-Methylquinolin-4-ol. Anthraniloyl-CoA + 2 Malonyl-CoA <=> 2-Methylquinolin-4-ol + 3 CO2 + 3 CoA (R12049, EC 2.3.1.-). Catalysed by acyl carrier protein: acpP (IM538_10675).

The pathway described above: Biosynthesis of various antibiotics - Litchfieldia suaedae
KEGG pathway csua00998
Class: Metabolism > Biosynthesis of other secondary metabolites
